L-alanine degradation via transaminase pathway in Paxillus rubicundulus Ve08.2h10

Class: Amino-acid degradation. Proteins placed by automatic annotation (unreviewed entries).

Other members. Genes: PAXRUDRAFT_144668 (A0A0D0E6Z5)
